EMBL GEMs Psychroflexus salarius DSM 25661: Glycine, serine, alanine, and threonine metabolism
Organism: Psychroflexus salarius DSM 25661
3 reactions and 2 genes.
The model file names no subsystems; reactions are grouped by the subsystem or pathway that their identifiers have in BiGG, VMH, KEGG or MetaCyc, so a group may be only a fragment of its pathway.

1. Glycine C acetyltransferase  irreversible, EC 2.3.1.37
   L-2-Amino-3-oxobutanoate + CoA -> Acetyl-CoA + Glycine  (cytosol)
   Genes: WP_073192770.1

2. L-allo-Threonine Aldolase, EC 4.1.2.5
   L-Allo-threonine -> Acetaldehyde + Glycine  (cytosol)
   Genes: WP_073191520.1

3. Threonine aldolase, EC 4.1.2.5
   L-Threonine -> Acetaldehyde + Glycine  (cytosol)
   Genes: WP_073191520.1

Genes: WP_073192770.1, WP_073191520.1